Pathway: Ribosome - Brenneria izadpanahii
KEGG pathway biz03010
Organism: Brenneria izadpanahii (Prokaryotes > Bacteria > Enterobacteria > Brenneria)
Derived from the reference map by orthology, which does not show that the pathway is active here.
Class: Genetic Information Processing > Translation

## Genes
rpsA (HC231_09230): 30S ribosomal protein S1 [K02945]
rpsB (HC231_17915): 30S ribosomal protein S2 [K02967]
rpsC (HC231_02245): 30S ribosomal protein S3 [K02982]
rpsD (HC231_02335): 30S ribosomal protein S4 [K02986]
rpsE (HC231_02300): 30S ribosomal protein S5 [K02988]
rpsF (HC231_04265): 30S ribosomal protein S6 [K02990]
rpsG (HC231_02185): 30S ribosomal protein S7 [K02992]
rpsH (HC231_02285): 30S ribosomal protein S8 [K02994]
rpsI (HC231_21885): 30S ribosomal protein S9 [K02996]
rpsJ (HC231_02210): 30S ribosomal protein S10 [K02946]
rpsK (HC231_02330): 30S ribosomal protein S11 [K02948]
rpsL (HC231_02180): 30S ribosomal protein S12 [K02950]
rpsM (HC231_02325): 30S ribosomal protein S13 [K02952]
rpsN (HC231_02280): 30S ribosomal protein S14 [K02954]
rpsO (HC231_20215): 30S ribosomal protein S15 [K02956]
rpsP (HC231_05250): 30S ribosomal protein S16 [K02959]
rpsQ (HC231_02260): 30S ribosomal protein S17 [K02961]
rpsR (HC231_04275): 30S ribosomal protein S18 [K02963]
rpsS (HC231_02235): 30S ribosomal protein S19 [K02965]
rpsT (HC231_03250): 30S ribosomal protein S20 [K02968]
rpsU (HC231_20405): 30S ribosomal protein S21 [K02970]
rplA (HC231_22400): 50S ribosomal protein L1 [K02863]
rplB (HC231_02230): 50S ribosomal protein L2 [K02886]
rplC (HC231_02215): 50S ribosomal protein L3 [K02906]
rplD (HC231_02220): 50S ribosomal protein L4 [K02926]
rplE (HC231_02275): 50S ribosomal protein L5 [K02931]
rplF (HC231_02290): 50S ribosomal protein L6 [K02933]
rplL (HC231_22390): 50S ribosomal protein L7/L12 [K02935]
rplI (HC231_04280): 50S ribosomal protein L9 [K02939]
rplJ (HC231_22395): 50S ribosomal protein L10 [K02864]
rplK (HC231_22405): 50S ribosomal protein L11 [K02867]
rplM (HC231_21890): 50S ribosomal protein L13 [K02871]
rplN (HC231_02265): 50S ribosomal protein L14 [K02874]
rplO (HC231_02310): 50S ribosomal protein L15 [K02876]
rplP (HC231_02250): 50S ribosomal protein L16 [K02878]
rplQ (HC231_02345): 50S ribosomal protein L17 [K02879]
rplR (HC231_02295): 50S ribosomal protein L18 [K02881]
rplS (HC231_05265): 50S ribosomal protein L19 [K02884]
rplT (HC231_10195): 50S ribosomal protein L20 [K02887]
rplU (HC231_20365): 50S ribosomal protein L21 [K02888]
rplV (HC231_02240): 50S ribosomal protein L22 [K02890]
rplW (HC231_02225): 50S ribosomal protein L23 [K02892]
rplX (HC231_02270): 50S ribosomal protein L24 [K02895]
rplY (HC231_08775): 50S ribosomal protein L25 [K02897]
rpmA (HC231_20360): 50S ribosomal protein L27 [K02899]
rpmB (HC231_00855): 50S ribosomal protein L28 [K02902]
rpmC (HC231_02255): 50S ribosomal protein L29 [K02904]
rpmD (HC231_02305): 50S ribosomal protein L30 [K02907]
HC231_17345: type B 50S ribosomal protein L31 [K02909]
rpmE (HC231_22545): 50S ribosomal protein L31 [K02909]
rpmF (HC231_13530): 50S ribosomal protein L32 [K02911]
rpmG (HC231_00860): 50S ribosomal protein L33 [K02913]
rpmH (HC231_23810): 50S ribosomal protein L34 [K02914]
rpmI (HC231_10190): 50S ribosomal protein L35 [K02916]
rpmJ (HC231_17350): 50S ribosomal protein L36 [K02919]
rpmJ (HC231_02320): 50S ribosomal protein L36 [K02919]
HC231_01135: 16S ribosomal RNA [K01977]
HC231_23330: 16S ribosomal RNA [K01977]
HC231_22285: 16S ribosomal RNA [K01977]
HC231_04700: 16S ribosomal RNA [K01977]
HC231_01145: 23S ribosomal RNA [K01980]
HC231_22470: 23S ribosomal RNA [K01980]
HC231_05335: 23S ribosomal RNA [K01980]
HC231_04710: 23S ribosomal RNA [K01980]
rrf (HC231_01150): 5S ribosomal RNA [K01985]
rrf (HC231_23315): 5S ribosomal RNA [K01985]
